Valine, leucine and isoleucine degradation in unclassified Oscillibacter (metagenomic species pangenome msp_0423)
Subsystem of Gut microbiome atlas model msp_0423, a genome-scale metabolic model of unclassified Oscillibacter (metagenomic species pangenome msp_0423). It holds 5 reactions.
The model file names no subsystems; reactions are grouped by the subsystem or pathway that their identifiers have in BiGG, VMH, KEGG or MetaCyc, so a group may be only a fragment of its pathway.

reaction | equation | compartment | EC | gene rule | PMID
rxn00676: Propanoyl-CoA:acetyl-CoA C-acyltransferase | CoA + 2-Methylacetoacetyl-CoA → Acetyl-CoA + Propionyl-CoA | cytosol | 2.3.1.16 | - | -
rxn00806: L-Leucine:2-oxoglutarate aminotransferase | 2-Oxoglutarate + L-Leucine ⇌ L-Glutamate + 4MOP | cytosol | 2.6.1.42, 2.6.1.6, 2.6.1.67 | - | -
rxn00903: L-Valine:2-oxoglutarate aminotransferase | 2-Oxoglutarate + L-Valine ⇌ L-Glutamate + 3-Methyl-2-oxobutanoate | cytosol | 2.6.1.42, 2.6.1.6 | - | -
rxn01575: L-Isoleucine:2-oxoglutarate aminotransferase | 2-Oxoglutarate + L-Isoleucine ⇌ L-Glutamate + 3MOP | cytosol | 2.6.1.42 | - | -
rxn02866: 3-Methylbutanoyl-CoA:(acceptor) 2,3-oxidoreductase | FADH2 + Dimethylacryloyl-CoA → FAD + Isovaleryl-CoA | cytosol | 1.3.99.3, 1.3.99.10 | - | -